Arginine and proline metabolism - Pseudomonas tolaasii
KEGG pathway ptol00330
Organism: Pseudomonas tolaasii (Prokaryotes > Bacteria > other Gammaproteobacteria > Pseudomonas)
Derived from the reference map by orthology, which does not show that the pathway is active here.
Only part of this genome's gene assignments is listed here.
Class: Metabolism > Amino acid metabolism

[Arginine succinyltransferase pathway, arginine => glutamate (module M00879, complete in this genome)]
1. L-Arginine => N2-Succinyl-L-arginine. Succinyl-CoA + L-Arginine <=> CoA + N2-Succinyl-L-arginine (R00832, EC 2.3.1.109). Catalysed by arginine N-succinyltransferase: astA (I7845_22205), aruF (I7845_22210).
2. N2-Succinyl-L-arginine => N2-Succinyl-L-ornithine. N2-Succinyl-L-arginine + 2 H2O <=> N2-Succinyl-L-ornithine + CO2 + 2 Ammonia (R04189, EC 3.5.3.23). Catalysed by succinylarginine dihydrolase: astB (I7845_22195).
3. N2-Succinyl-L-ornithine => N-Succinyl-L-glutamate 5-semialdehyde. N2-Succinyl-L-ornithine + 2-Oxoglutarate <=> N-Succinyl-L-glutamate 5-semialdehyde + L-Glutamate (R04217, EC 2.6.1.81). Catalysed by succinylornithine aminotransferase: I7845_22215.
4. N-Succinyl-L-glutamate 5-semialdehyde => N-Succinyl-L-glutamate. N-Succinyl-L-glutamate 5-semialdehyde + NAD+ + H2O <=> N-Succinyl-L-glutamate + NADH + H+ (R05049, EC 1.2.1.71). Catalysed by succinylglutamic semialdehyde dehydrogenase: astD (I7845_22200).
5. N-Succinyl-L-glutamate => L-Glutamate. N-Succinyl-L-glutamate + H2O <=> L-Glutamate + Succinate (R00411, EC 3.5.1.96). Catalysed by succinylglutamate desuccinylase: astE (I7845_22185).

[Proline degradation, proline => glutamate (module M00970, complete in this genome)]
1. L-Proline => (S)-1-Pyrroline-5-carboxylate. L-Proline + Quinone <=> (S)-1-Pyrroline-5-carboxylate + Hydroquinone (R01253, EC 1.5.5.2). Catalysed by RHH-type transcriptional regulator, proline utilization regulon repressor / proline dehydrogenase / delta 1-pyrroline-5-carboxylate dehydrogenase: putA (I7845_02320).
2. (S)-1-Pyrroline-5-carboxylate <=> L-Glutamate 5-semialdehyde. L-Glutamate 5-semialdehyde <=> (S)-1-Pyrroline-5-carboxylate + H2O (R03314). Non-enzymatic.
3. L-Glutamate 5-semialdehyde => L-Glutamate. L-Glutamate 5-semialdehyde + NADP+ + H2O <=> L-Glutamate + NADPH + H+ (R13148, EC 1.2.1.88). Catalysed by RHH-type transcriptional regulator, proline utilization regulon repressor / proline dehydrogenase / delta 1-pyrroline-5-carboxylate dehydrogenase: putA.

[GABA biosynthesis, eukaryotes, putrescine => GABA (module M00135, partly present)]
1. Putrescine => N-Acetylputrescine. Reaction R01156.
2. N-Acetylputrescine => N4-Acetylaminobutanal. N-Acetylputrescine + H2O + Oxygen <=> N4-Acetylaminobutanal + Ammonia + Hydrogen peroxide (R04025, EC 1.4.3.4). Catalysed by monoamine oxidase: I7845_10000.
3. N4-Acetylaminobutanal => 4-Acetamidobutanoate. N4-Acetylaminobutanal + NAD+ + H2O <=> 4-Acetamidobutanoate + NADH + H+ (R05050, EC 1.2.1.3). Catalysed by aldehyde dehydrogenase (NAD+): I7845_09515, I7845_13575.
4. 4-Acetamidobutanoate => 4-Aminobutanoate. Reaction R01987.

[Further reactions]
- L-Arginine => Agmatine. L-Arginine <=> Agmatine + CO2 (R00566, EC 4.1.1.19). Catalysed by arginine decarboxylase: speA (I7845_03200).
- gamma-L-Glutamylputrescine => gamma-Glutamyl-gamma-aminobutyraldehyde. gamma-L-Glutamylputrescine + H2O + Oxygen <=> gamma-Glutamyl-gamma-aminobutyraldehyde + Ammonia + Hydrogen peroxide (R07415, EC 1.4.3.-). Catalysed by gamma-glutamylputrescine oxidase: I7845_11365.
- L-Ornithine <=> L-Glutamate 5-semialdehyde. L-Ornithine + 2-Oxoglutarate <=> L-Glutamate 5-semialdehyde + L-Glutamate (R00667, EC 2.6.1.13). Catalysed by ornithine--oxo-acid transaminase: rocD (I7845_11650).
- 4-Guanidinobutanoate <=> 4-Aminobutanoate. 4-Guanidinobutanoate + H2O <=> 4-Aminobutanoate + Urea (R01990, EC 3.5.3.7). Catalysed by guanidinobutyrase: speB (I7845_20890).
- Agmatine => N-Carbamoylputrescine. Agmatine + H2O <=> N-Carbamoylputrescine + Ammonia (R01416, EC 3.5.3.12). Catalysed by agmatine deiminase: I7845_16820.
- N-Carbamoylputrescine => Putrescine. N-Carbamoylputrescine + H2O <=> Putrescine + CO2 + Ammonia (R01152, EC 3.5.1.53). Catalysed by N-carbamoylputrescine amidase: aguB (I7845_16830).
- 4-Aminobutyraldehyde => 4-Aminobutanoate. 4-Aminobutyraldehyde + NADP+ + H2O <=> 4-Aminobutanoate + NADPH + H+ (R01986, EC 1.2.1.3). Catalysed by aldehyde dehydrogenase (NAD+): I7845_09515, I7845_13575.
- 4-Aminobutyraldehyde => 4-Aminobutanoate. 4-Aminobutyraldehyde + NAD+ + H2O <=> 4-Aminobutanoate + NADH + H+ (R02549, EC 1.2.1.3). Catalysed by aldehyde dehydrogenase (NAD+): I7845_09515, I7845_13575.
- Creatinine => N-Methylhydantoin. Creatinine + H2O <=> N-Methylhydantoin + Ammonia (R02922, EC 3.5.4.21). Catalysed by cytosine/creatinine deaminase: codA (I7845_09925).
- L-Glutamate 5-semialdehyde => L-Glutamate. L-Glutamate 5-semialdehyde + NAD+ + H2O <=> L-Glutamate + NADH + H+ (R00245, EC 1.2.1.88). Catalysed by RHH-type transcriptional regulator, proline utilization regulon repressor / proline dehydrogenase / delta 1-pyrroline-5-carboxylate dehydrogenase: putA.
- (S)-1-Pyrroline-5-carboxylate => L-Glutamate. (S)-1-Pyrroline-5-carboxylate + NAD+ + 2 H2O <=> L-Glutamate + NADH + H+ (R00707, EC 1.2.1.88). Catalysed by RHH-type transcriptional regulator, proline utilization regulon repressor / proline dehydrogenase / delta 1-pyrroline-5-carboxylate dehydrogenase: putA.
- L-4-Hydroxyglutamate semialdehyde => L-erythro-4-Hydroxyglutamate. L-erythro-4-Hydroxyglutamate + NADH + H+ <=> L-4-Hydroxyglutamate semialdehyde + NAD+ + H2O (R05051, EC 1.2.1.88). Catalysed by RHH-type transcriptional regulator, proline utilization regulon repressor / proline dehydrogenase / delta 1-pyrroline-5-carboxylate dehydrogenase: putA.
- L-erythro-4-Hydroxyglutamate => (4R)-4-Hydroxy-2-oxoglutarate. L-erythro-4-Hydroxyglutamate + 2-Oxoglutarate <=> (4R)-4-Hydroxy-2-oxoglutarate + L-Glutamate (R05052, EC 2.6.1.1). Catalysed by aspartate aminotransferase: I7845_10285, I7845_13200, I7845_19840; aspartate aminotransferase: I7845_20640.
- L-1-Pyrroline-3-hydroxy-5-carboxylate => L-erythro-4-Hydroxyglutamate. L-1-Pyrroline-3-hydroxy-5-carboxylate + NAD+ + 2 H2O <=> L-erythro-4-Hydroxyglutamate + NADH + H+ (R04444, EC 1.2.1.88). Catalysed by RHH-type transcriptional regulator, proline utilization regulon repressor / proline dehydrogenase / delta 1-pyrroline-5-carboxylate dehydrogenase: putA.
- L-1-Pyrroline-3-hydroxy-5-carboxylate => L-erythro-4-Hydroxyglutamate. L-1-Pyrroline-3-hydroxy-5-carboxylate + NADP+ + 2 H2O <=> L-erythro-4-Hydroxyglutamate + NADPH + H+ (R04445, EC 1.2.1.88). Catalysed by RHH-type transcriptional regulator, proline utilization regulon repressor / proline dehydrogenase / delta 1-pyrroline-5-carboxylate dehydrogenase: putA.

[Modules complete in this genome]
- Arginine succinyltransferase pathway, arginine => glutamate (M00879)
- Proline degradation, proline => glutamate (M00970)
